Organism: Manihot esculenta
Source: MapMan bin assignment (MapMan store resource 540)

Genes assigned to this bin (1):
- yp_009709925.1

MapMan bin: Cellular respiration > tricarboxylic acid cycle > succinate dehydrogenase complex > components > membrane-anchor component SDH4
Identifier: 2.3.6.1.4
Parent bin: Cellular respiration > tricarboxylic acid cycle > succinate dehydrogenase complex > components
